Methionine Metabolism in Azohydromonas australica DSM 1124
Subsystem of EMBL GEMs Azohydromonas australica DSM 1124, a genome-scale metabolic model of Azohydromonas australica DSM 1124. It holds 15 reactions and 15 genes.
The model file names no subsystems; reactions are grouped by the subsystem or pathway that their identifiers have in BiGG, VMH, KEGG or MetaCyc, so a group may be only a fragment of its pathway.

- Acetyl-CoA + L-Homoserine <-> CoA + O Acetyl L homoserine in the cytosol. Homoserine O trans acetylase (EC 2.3.1.31), encoded by WP_029000604.1 or (WP_028996946.1 and WP_051241832.1).
- Hydrogen sulfide + O Acetyl L homoserine -> Acetate + H+ + L-Homocysteine in the cytosol. O acetylhomoserine  thiol  lyase (EC 2.5.1.49), encoded by WP_028998702.1 or WP_043459621.1.
- S-Adenosyl-L-homocysteine + H2O <-> Adenosine + L-Homocysteine in the cytosol. Adenosylhomocysteinase (EC 3.3.1.1), encoded by WP_028998049.1.
- L-Homocysteine + L-Serine -> L-Cystathionine + H2O in the cytosol. Cystathionine beta synthase (EC 4.2.1.22), no gene assigned.
- L-Cystathionine + H2O -> L-Homocysteine + Ammonium + Pyruvate in the cytosol. Cystathionine b-lyase (EC 4.4.1.8), encoded by WP_029000337.1.
- 5-Methyltetrahydrofolate + L-Homocysteine -> H+ + L-Methionine + 5,6,7,8-Tetrahydrofolate in the cytosol. Methionine synthase (EC 2.1.1.13), encoded by WP_028997367.1.
- ATP + H2O + L-Methionine -> S-Adenosyl-L-methionine + Phosphate + Diphosphate in the cytosol. Methionine adenosyltransferase (EC 2.5.1.6), encoded by WP_028999582.1.
- S-Adenosyl-L-methionine + Cytosine <-> S-Adenosyl-L-homocysteine + H+ + 5-Methylcytosine in the cytosol. Cytosine 5 methyltransferase (EC 2.1.1.37), no gene assigned.
- S-Adenosyl-L-homocysteine + H2O -> Adenine + S-Ribosyl-L-homocysteine in the cytosol. S-adenosylhomocysteine nucleosidase (EC 3.2.2.9), encoded by WP_028996791.1.
- H2O + L-Methionine -> 2-Oxobutanoate + Ammonium + Methanethiol in the cytosol. Methionine g lyase (EC 4.4.1.11), encoded by WP_064736010.1.
- Hydrogen peroxide + L-Methionine -> H2O + L-Methionine Sulfoxide in the cytosol. Methionine oxidation (spontaneous), spontaneous (no gene).
- L-Methionine Sulfoxide + Reduced thioredoxin -> H2O + L-Methionine + Oxidized thioredoxin in the cytosol. L-methionine-S-oxide reductase (EC 1.8.4.14), encoded by WP_028999117.1 or (WP_028996933.1 and WP_028999117.1) or (WP_028999117.1 and WP_029000423.1).
- Hydrogen peroxide + L-Methionine -> H2O + L-methionine-R-sulfoxide in the cytosol. Methionine oxidation 2 (spontaneous), spontaneous (no gene).
- L-methionine-R-sulfoxide + Reduced thioredoxin -> H2O + L-Methionine + Oxidized thioredoxin in the cytosol. L-methionine-R-sulfoxide reductase (EC 1.8.4.14), encoded by WP_028999117.1 or (WP_028996933.1 and WP_029001839.1) or (WP_029000423.1 and WP_029001839.1).
- 5-Methyltetrahydrofolate + L-Homocysteine -> L-Methionine + 5,6,7,8-Tetrahydrofolate in the cytosol. METS (EC 2.1.1.13), encoded by WP_028997367.1.